L-lysine degradation via saccharopine pathway in Rhodobacter viridis

Class: Amino-acid degradation. Proteins placed by automatic annotation (unreviewed entries).

Sub-pathway: glutaryl-CoA from L-lysine
Step 6 of 6: dihydrolipoyllysine-residue succinyltransferase (EC 2.3.1.61). Genes: C8J30_10495 (A0A318U4G5)
  N(6)-[(R)-dihydrolipoyl]-L-lysyl-[protein] + succinyl-CoA = N(6)-[(R)-S(8)-succinyldihydrolipoyl]-L-lysyl-[protein] + CoA [RHEA:15213]
